Pathway: Caffeine metabolism - Pteropus alecto (black flying fox)
KEGG pathway pale00232
Organism: Pteropus alecto (black flying fox) (Eukaryotes > Animals > Mammals > Chiroptera)
The steps and any description are KEGG's general ones. This genome's genes are matched to them by orthology.
Class: Metabolism > Biosynthesis of other secondary metabolites

Reactions:
* 1-Methylxanthine => 1-Methyluric acid. 1-Methylxanthine + H2O + Oxygen <=> 1-Methyluric acid + Hydrogen peroxide (R07942, EC 1.17.3.2). Catalysed by xanthine dehydrogenase/oxidase: XDH (102884734).
* 1,3,7-Trimethyluric acid => 3,6,8-Trimethylallantoin. 1,3,7-Trimethyluric acid + Oxygen + 2 H2O <=> 3,6,8-Trimethylallantoin + CO2 + Hydrogen peroxide (R07981, EC 1.7.3.3). Catalysed by urate oxidase: 102878680.
* 1,7-Dimethylxanthine => 1,7-Dimethyluric acid. 1,7-Dimethylxanthine + Oxygen + H2O <=> 1,7-Dimethyluric acid + Hydrogen peroxide (R07977, EC 1.17.3.2). Catalysed by xanthine dehydrogenase/oxidase: XDH.
* Theobromine => 3,7-Dimethyluric acid. Theobromine + H2O + Oxygen <=> 3,7-Dimethyluric acid + Hydrogen peroxide (R07978, EC 1.17.3.2). Catalysed by xanthine dehydrogenase/oxidase: XDH.
* 7-Methylxanthine => 7-Methyluric acid. 7-Methylxanthine + Oxygen + H2O <=> 7-Methyluric acid + Hydrogen peroxide (R07979, EC 1.17.3.2). Catalysed by xanthine dehydrogenase/oxidase: XDH.
